# Enzyme classification > EC_2 transferases > EC_2.2 transferase transferring aldehyde or ketonic group

Organism: Physcomitrium patens
Source: MapMan bin assignment (PLAZA 5.0)

Genes assigned to this bin (3):
- LOC112290562 (uncharacterized LOC112290562)
- Pp3c26_13760
- LOC112292756 (uncharacterized LOC112292756)

Identifier: 50.2.2
Parent bin: Enzyme classification > EC_2 transferases
